A KEGG organism pathway
Organism: Thiocapsa sp. M50B4 (Prokaryotes > Bacteria > other Gammaproteobacteria > Thiocapsa)
The steps and any description are KEGG's general ones. This genome's genes are matched to them by orthology.

[Reactions]
- L-Tyrosine <=> 3-(4-Hydroxyphenyl)pyruvate. L-Tyrosine + 2-Oxoglutarate <=> 3-(4-Hydroxyphenyl)pyruvate + L-Glutamate (R00734, EC 2.6.1.1, 2.6.1.9). Catalysed by aspartate aminotransferase: KFB96_14850; histidinol-phosphate aminotransferase: KFB96_09620, KFB96_15420.
- L-Tyrosine <=> Phenol. L-Tyrosine + H2O <=> Phenol + Pyruvate + Ammonia (R00728, EC 4.1.99.2). Catalysed by tyrosine phenol-lyase: KFB96_22295.
- Succinate semialdehyde => Succinate. Succinate semialdehyde + NAD+ + H2O <=> Succinate + NADH + H+ (R00713, EC 1.2.1.16). Catalysed by succinate-semialdehyde dehydrogenase / glutarate-semialdehyde dehydrogenase: KFB96_21325.
- Succinate semialdehyde => Succinate. Succinate semialdehyde + NADP+ + H2O <=> Succinate + NADPH + H+ (R00714, EC 1.2.1.16, 1.2.1.79). Catalysed by succinate-semialdehyde dehydrogenase / glutarate-semialdehyde dehydrogenase: KFB96_21325.

Name of this pathway: Tyrosine metabolism - Thiocapsa sp. M50B4
KEGG pathway thim00350
Class: Metabolism > Amino acid metabolism
